EMBL GEMs Cupriavidus necator N 1: Tyrosine metabolism
Organism: Cupriavidus necator N 1
6 reactions and 9 genes.
The model file names no subsystems; reactions are grouped by the subsystem or pathway that their identifiers have in BiGG, VMH, KEGG or MetaCyc, so a group may be only a fragment of its pathway.

1. 4 Hydroxyphenylpyruvateoxygen oxidoreductase, EC 1.13.11.27
   3-(4-Hydroxyphenyl)pyruvate + O2 -> CO2 + Homogentisate  (cytosol)
   Genes: WP_013952717.1

2. Homogentisateoxygen 1 2 oxidoreductase  decyclizing, EC 1.13.11.5
   O2 + Homogentisate -> H+ + 4 Maleylacetoacetate  (cytosol)
   Genes: WP_041228670.1

3. Maleylacetoacetate isomerase, EC 5.2.1.2
   4 Maleylacetoacetate -> 4 Fumarylacetoacetate  (cytosol)
   Genes: WP_013955456.1 or WP_013956063.1

4. Fumarylacetoacetase, EC 3.7.1.2
   H2O + 4 Fumarylacetoacetate -> Acetoacetate + Fumarate + H+  (cytosol)
   Genes: WP_041228958.1

5. 2-hydroxyhepta-2,4-diene-1,7-dioate isomerase
   2-Hydroxyhepta-2-4-dienedioate <-> 2-Oxohept-3-ene-1,7-dioate  (cytosol)
   Genes: WP_013954308.1 or WP_013955169.1 or WP_013959379.1

6. 2-oxo-hept-3-ene-1,7-dioate hydratase, EC 4.2.1.-
   H2O + 2-Oxohept-3-ene-1,7-dioate -> 2,4-Dihydroxyhept-2-enedioate  (cytosol)
   Genes: WP_013959702.1

Genes: WP_013952717.1, WP_041228958.1, WP_041228670.1, WP_013954308.1, WP_013955169.1, WP_013959379.1, WP_013955456.1, WP_013956063.1, WP_013959702.1